Pathway: Glycerophospholipid metabolism - Gloeophyllum trabeum
KEGG pathway gtr00564
Organism: Gloeophyllum trabeum (Eukaryotes > Fungi > Basidiomycetes > Agaricomycetes)
Derived from the reference map by orthology, which does not show that the pathway is active here.
Class: Metabolism > Lipid metabolism

[Phosphatidylcholine (PC) biosynthesis, PE => PC (module M00091, complete in this genome)]
Step 1: Phosphatidylethanolamine => Phosphatidyl-N-methylethanolamine. S-Adenosyl-L-methionine + Phosphatidylethanolamine <=> S-Adenosyl-L-homocysteine + Phosphatidyl-N-methylethanolamine (R02056, EC 2.1.1.17). Catalysed by phosphatidylethanolamine/phosphatidyl-N-methylethanolamine N-methyltransferase: GLOTRDRAFT_105690; phosphatidylethanolamine N-methyltransferase: GLOTRDRAFT_134672, GLOTRDRAFT_76181.
Step 2: Phosphatidyl-N-methylethanolamine => Phosphatidyl-N-dimethylethanolamine. S-Adenosyl-L-methionine + Phosphatidyl-N-methylethanolamine <=> S-Adenosyl-L-homocysteine + Phosphatidyl-N-dimethylethanolamine (R03424, EC 2.1.1.71). Catalysed by phosphatidylethanolamine/phosphatidyl-N-methylethanolamine N-methyltransferase: GLOTRDRAFT_105690.
Step 3: Phosphatidyl-N-dimethylethanolamine => Phosphatidylcholine. S-Adenosyl-L-methionine + Phosphatidyl-N-dimethylethanolamine <=> S-Adenosyl-L-homocysteine + Phosphatidylcholine (R01320, EC 2.1.1.71). Catalysed by phosphatidylethanolamine/phosphatidyl-N-methylethanolamine N-methyltransferase: GLOTRDRAFT_105690.

[Phosphatidylethanolamine (PE) biosynthesis, PA => PS => PE (module M00093, complete in this genome)]
Step 1: Phosphatidate => CDP-diacylglycerol. CTP + Phosphatidate <=> Diphosphate + CDP-diacylglycerol (R01799, EC 2.7.7.41). Catalysed by phosphatidate cytidylyltransferase: GLOTRDRAFT_39235.
Step 2: CDP-diacylglycerol => Phosphatidylserine. CDP-diacylglycerol + L-Serine <=> CMP + Phosphatidylserine (R01800, EC 2.7.8.8). Catalysed by CDP-diacylglycerol---serine O-phosphatidyltransferase: GLOTRDRAFT_56991.
Step 3: Phosphatidylserine => Phosphatidylethanolamine. Phosphatidylserine <=> Phosphatidylethanolamine + CO2 (R02055, EC 4.1.1.65). Catalysed by phosphatidylserine decarboxylase: GLOTRDRAFT_102911, GLOTRDRAFT_116262, GLOTRDRAFT_140216, GLOTRDRAFT_78900.

[Phosphatidylcholine (PC) biosynthesis, choline => PC (module M00090, partly present)]
Step 1: Choline => Choline phosphate. ATP + Choline <=> ADP + Choline phosphate (R01021, EC 2.7.1.32). Catalysed by choline kinase: GLOTRDRAFT_102669.
Step 2: Choline phosphate => CDP-choline. CTP + Choline phosphate <=> Diphosphate + CDP-choline (R01890, EC 2.7.7.15). Catalysed by choline-phosphate cytidylyltransferase: GLOTRDRAFT_115726, GLOTRDRAFT_60653.
Step 3: CDP-choline => Phosphatidylcholine. Reaction R01321. No gene is listed for this step.

[Phosphatidylethanolamine (PE) biosynthesis, ethanolamine => PE (module M00092, partly present)]
Step 1: Ethanolamine => Ethanolamine phosphate. Reaction R01468. No gene is listed for this step.
Step 2: Ethanolamine phosphate => CDP-ethanolamine. CTP + Ethanolamine phosphate <=> Diphosphate + CDP-ethanolamine (R02038, EC 2.7.7.14). Catalysed by ethanolamine-phosphate cytidylyltransferase: GLOTRDRAFT_135597.
Step 3: CDP-ethanolamine => Phosphatidylethanolamine. CDP-ethanolamine + 1,2-Diacyl-sn-glycerol <=> CMP + Phosphatidylethanolamine (R02057, EC 2.7.8.1). Catalysed by ethanolaminephosphotransferase: GLOTRDRAFT_67429.

[Further reactions]
- Acetylcholine => Choline. Acetylcholine + H2O <=> Choline + Acetate (R01026, EC 3.1.1.7). Catalysed by acetylcholinesterase: GLOTRDRAFT_139326.
- Phosphatidylcholine => Phosphatidate. Phosphatidylcholine + H2O <=> Phosphatidate + Choline (R01310, EC 3.1.4.4). Catalysed by phospholipase D1/2: GLOTRDRAFT_63570, GLOTRDRAFT_66213.
- Phosphatidate => 1,2-Diacyl-sn-glycerol. Phosphatidate + H2O <=> 1,2-Diacyl-sn-glycerol + Orthophosphate (R02239, EC 3.1.3.4). Catalysed by phosphatidate phosphatase LPIN: GLOTRDRAFT_136105; diacylglycerol diphosphate phosphatase / phosphatidate phosphatase: GLOTRDRAFT_126670, GLOTRDRAFT_40506.
- 1,2-Diacyl-sn-glycerol => Diacylglycerylhomoserine. 1,2-Diacyl-sn-glycerol + S-Adenosyl-L-methionine <=> Diacylglycerylhomoserine + 5'-Methylthioadenosine (R09072). Catalysed by betaine lipid synthase: GLOTRDRAFT_127372.
- Diacylglycerylhomoserine => Diacylglyceryl-N,N,N-trimethylhomoserine. Diacylglycerylhomoserine + 3 S-Adenosyl-L-methionine <=> Diacylglyceryl-N,N,N-trimethylhomoserine + 3 S-Adenosyl-L-homocysteine (R09073). Catalysed by betaine lipid synthase: GLOTRDRAFT_127372.
- 1,2-Diacyl-sn-glycerol => Phosphatidate. CTP + 1,2-Diacyl-sn-glycerol <=> CDP + Phosphatidate (R09944, EC 2.7.1.174). Catalysed by diacylglycerol kinase (CTP): GLOTRDRAFT_50706.
- 1-Acyl-sn-glycero-3-phosphocholine => Phosphatidylcholine. Acyl-CoA + 1-Acyl-sn-glycero-3-phosphocholine <=> CoA + Phosphatidylcholine (R01318, EC 2.3.1.23). Catalysed by lysophospholipid acyltransferase: GLOTRDRAFT_136508.
- 1-Acyl-sn-glycero-3-phosphocholine => sn-Glycero-3-phosphocholine. 1-Acyl-sn-glycero-3-phosphocholine + H2O <=> sn-Glycero-3-phosphocholine + Fatty acid (R02746, EC 3.1.1.5). Catalysed by lysophospholipid hydrolase: GLOTRDRAFT_102099.
- 1-Acyl-sn-glycerol 3-phosphate => Phosphatidate. Phosphatidate + CoA <=> 1-Acyl-sn-glycerol 3-phosphate + Acyl-CoA (R02241, EC 2.3.1.51). Catalysed by lysophosphatidate acyltransferase: GLOTRDRAFT_119340; lysophospholipid acyltransferase: GLOTRDRAFT_136508.
- sn-Glycerol 3-phosphate <=> Glycerone phosphate. sn-Glycerol 3-phosphate + FAD <=> Glycerone phosphate + FADH2 (R00848, EC 1.1.5.3). Catalysed by glycerol-3-phosphate dehydrogenase: GLOTRDRAFT_111346.
- sn-Glycerol 3-phosphate => 1-Acyl-sn-glycerol 3-phosphate. sn-Glycerol 3-phosphate + Acyl-CoA <=> 1-Acyl-sn-glycerol 3-phosphate + CoA (R00851, EC 2.3.1.15). Catalysed by glycerol-3-phosphate O-acyltransferase / dihydroxyacetone phosphate acyltransferase: GLOTRDRAFT_120391, GLOTRDRAFT_49105, GLOTRDRAFT_58277, GLOTRDRAFT_98821.
- 2-Acyl-sn-glycero-3-phosphocholine => sn-Glycero-3-phosphocholine. 2-Acyl-sn-glycero-3-phosphocholine + H2O <=> sn-Glycero-3-phosphocholine + Fatty acid (R02747, EC 3.1.1.5). Catalysed by lysophospholipid hydrolase: GLOTRDRAFT_102099.
- Phosphatidylethanolamine => Phosphatidate. Phosphatidylethanolamine + H2O <=> Ethanolamine + Phosphatidate (R02051, EC 3.1.4.4). Catalysed by phospholipase D1/2: GLOTRDRAFT_63570, GLOTRDRAFT_66213.
- 1-Acyl-sn-glycero-3-phosphoethanolamine => sn-Glycero-3-phosphoethanolamine. 1-Acyl-sn-glycero-3-phosphoethanolamine + H2O <=> Fatty acid + sn-Glycero-3-phosphoethanolamine (R03416, EC 3.1.1.5). Catalysed by lysophospholipid hydrolase: GLOTRDRAFT_102099.
- 1-Acyl-sn-glycero-3-phosphoethanolamine => Phosphatidylethanolamine. Phosphatidylethanolamine + CoA <=> 1-Acyl-sn-glycero-3-phosphoethanolamine + Acyl-CoA (R04480, EC 2.3.1.23). Catalysed by lysophospholipid acyltransferase: GLOTRDRAFT_136508.
- 2-Acyl-sn-glycero-3-phosphoethanolamine => sn-Glycero-3-phosphoethanolamine. 2-Acyl-sn-glycero-3-phosphoethanolamine + H2O <=> Fatty acid + sn-Glycero-3-phosphoethanolamine (R03417, EC 3.1.1.5). Catalysed by lysophospholipid hydrolase: GLOTRDRAFT_102099.
- Phosphatidylethanolamine => Phosphatidylserine. Phosphatidylethanolamine + L-Serine <=> Phosphatidylserine + Ethanolamine (R07376, EC 2.7.8.29). Catalysed by phosphatidylserine synthase 2: GLOTRDRAFT_77251.
- CDP-diacylglycerol => Phosphatidylglycerophosphate. CDP-diacylglycerol + sn-Glycerol 3-phosphate <=> CMP + Phosphatidylglycerophosphate (R01801, EC 2.7.8.5). Catalysed by CDP-diacylglycerol---glycerol-3-phosphate 3-phosphatidyltransferase: GLOTRDRAFT_71652.
- Phosphatidylglycerophosphate => Phosphatidylglycerol. Phosphatidylglycerophosphate + H2O <=> Phosphatidylglycerol + Orthophosphate (R02029, EC 3.1.3.27). Catalysed by phosphatidylglycerophosphatase: GLOTRDRAFT_129504.
- Phosphatidylglycerol => 1,2-Diacyl-sn-glycerol + 1,2-Diacyl-sn-glycerol. Phosphatidylglycerol + H2O <=> 1,2-Diacyl-sn-glycerol + sn-Glycerol 3-phosphate (R02027, EC 3.1.4.-). Catalysed by phosphatidylglycerol phospholipase C: GLOTRDRAFT_70161.
- CDP-diacylglycerol + Phosphatidylglycerol => Cardiolipin. Phosphatidylglycerol + CDP-diacylglycerol <=> Cardiolipin + CMP (R02030, EC 2.7.8.41). Catalysed by cardiolipin synthase (CMP-forming): GLOTRDRAFT_74874.
- Cardiolipin => Monolysocardiolipin. Cardiolipin + H2O <=> Monolysocardiolipin + Fatty acid (R09038, EC 3.1.1.-). Catalysed by cardiolipin-specific phospholipase: GLOTRDRAFT_136460.
- Monolysocardiolipin => Cardiolipin. Acyl-CoA + Monolysocardiolipin <=> CoA + Cardiolipin (R09037, EC 2.3.1.-). Catalysed by monolysocardiolipin acyltransferase: GLOTRDRAFT_63959.
- CDP-diacylglycerol => 1-Phosphatidyl-D-myo-inositol. CDP-diacylglycerol + myo-Inositol <=> CMP + 1-Phosphatidyl-D-myo-inositol (R01802, EC 2.7.8.11). Catalysed by CDP-diacylglycerol--inositol 3-phosphatidyltransferase: GLOTRDRAFT_110087.
- 1-Acylglycerophosphoinositol => 1-Phosphatidyl-D-myo-inositol. Acyl-CoA + 1-Acylglycerophosphoinositol <=> CoA + 1-Phosphatidyl-D-myo-inositol (R09034, EC 2.3.1.-). Catalysed by lysophospholipid acyltransferase: GLOTRDRAFT_136508.
- 1-Acyl-sn-glycero-3-phosphoserine => Phosphatidylserine. Acyl-CoA + 1-Acyl-sn-glycero-3-phosphoserine <=> CoA + Phosphatidylserine (R09035, EC 2.3.1.-). Catalysed by lysophospholipid acyltransferase: GLOTRDRAFT_136508.
- 1-Acyl-sn-glycero-3-phosphoglycerol => Phosphatidylglycerol. Acyl-CoA + 1-Acyl-sn-glycero-3-phosphoglycerol <=> CoA + Phosphatidylglycerol (R09036, EC 2.3.1.-). Catalysed by lysophospholipid acyltransferase: GLOTRDRAFT_136508.

[Other genes on the map]
- GLOTRDRAFT_121550: FabD/lysophospholipase-like protein [K13333; EC 3.1.1.5]
- GLOTRDRAFT_127421: FabD/lysophospholipase-like protein [K13333; EC 3.1.1.5]
- GLOTRDRAFT_38595: hypothetical protein [K13333; EC 3.1.1.5]
- GLOTRDRAFT_73425: hypothetical protein [K13333; EC 3.1.1.5]

[Modules complete in this genome]
- Phosphatidylcholine (PC) biosynthesis, PE => PC (M00091)
- Phosphatidylethanolamine (PE) biosynthesis, PA => PS => PE (M00093)
